One subsystem of EMBL GEMs Marivirga tractuosa DSM 4126, a genome-scale metabolic model of Marivirga tractuosa DSM 4126: 7 reactions and 10 genes.
The model file names no subsystems; reactions are grouped by the subsystem or pathway that their identifiers have in BiGG, VMH, KEGG or MetaCyc, so a group may be only a fragment of its pathway.

1. Glutaminase, EC 6.3.5.5
   L-Glutamine + H2O -> L-Glutamate + Ammonium  (periplasm)
   Genes: WP_013452772.1

2. Glutamine synthetase, EC 6.3.1.2
   ATP + L-Glutamate + Ammonium -> ADP + L-Glutamine + H+ + Phosphate  (cytosol)
   Genes: WP_013452229.1

3. Glutaminase, EC 6.3.5.5
   L-Glutamine + H2O -> L-Glutamate + Ammonium  (cytosol)
   Genes: WP_013453106.1

4. Glutamate Decarboxylase, EC 4.1.1.15
   L-Glutamate + H+ -> 4-Aminobutanoate + CO2  (cytosol)
   Genes: WP_013454768.1 or WP_013455360.1

5. Glutamate dehydrogenase  NAD, EC 1.4.1.4
   L-Glutamate + H2O + NAD+ -> 2-Oxoglutarate + H+ + NADH + Ammonium  (cytosol)
   Genes: WP_013454014.1 or WP_013454358.1 or WP_013454885.1

6. Glutamate dehydrogenase (NADP), EC 1.4.1.4
   L-Glutamate + H2O + NADP+ <-> 2-Oxoglutarate + H+ + NADPH + Ammonium  (cytosol)
   Genes: WP_013454014.1 or WP_013454358.1 or WP_013454885.1

7. Glutamate synthase (NADPH), EC 1.4.1.13
   2-Oxoglutarate + L-Glutamine + H+ + NADPH -> 2 L-Glutamate + NADP+  (cytosol)
   Genes: WP_013454645.1 and WP_013454646.1

Genes: WP_013452229.1, WP_013454768.1, WP_013455360.1, WP_013454014.1, WP_013454358.1, WP_013454885.1, WP_013453106.1, WP_013452772.1, WP_013454645.1, WP_013454646.1

Subsystem: Glutamate metabolism